EMBL GEMs Paenibacillus alginolyticus DSM 5050 NBRC 15375, a genome-scale metabolic model of Paenibacillus alginolyticus DSM 5050 NBRC 15375: subsystems with one or two reactions
The model file names no subsystems; reactions are grouped by the subsystem or pathway that their identifiers have in BiGG, VMH, KEGG or MetaCyc, so a group may be only a fragment of its pathway.

- Coenzyme A + 3-Oxoadipyl-CoA → Acetyl-CoA + Succinyl-CoA in the cytosol. 3-oxoadipyl-CoA thiolase (EC 2.3.1.174), encoded by WP_029194601.1 or WP_036634815.1.
Subsystem: Benzoate degradation

- 4-Aminobutanal + H2O + Nicotinamide adenine dinucleotide phosphate → 4-Aminobutanoate + 2 H+ + Nicotinamide adenine dinucleotide phosphate - reduced in the cytosol. 4-Aminobutyraldehyde:NAD+ oxidoreductase (EC 1.2.1.3), encoded by WP_029198102.1.
Subsystem: Urea cycle and metabolism of amino groups

- Acyl carrier protein + H2O → Apoprotein + H+ + Pantetheine 4'-phosphate in the cytosol. [acyl-carrier-protein] phosphodiesterase (EC 3.1.4.14), encoded by WP_029196292.1.
Subsystem: Vitamins & Cofactor Biosynthesis

- ATP + Coenzyme A + Propionate (n-C3:0) → AMP + Propanoyl-CoA + Diphosphate in the cytosol. Acetyl-CoA synthase (propionate) (EC 6.2.1.17), encoded by WP_029195590.1.
Subsystem: Propanoate metabolism

- Coenzyme A + Nicotinamide adenine dinucleotide + R Acetoin → Acetaldehyde + Acetyl-CoA + H+ + Nicotinamide adenine dinucleotide - reduced in the cytosol. Acetoin dehydrogenase, encoded by WP_029194309.1 and WP_029195588.1 and WP_029195589.1.
Subsystem: Alternate Carbon, Butanediol Metabolism

- 5-amino-1-(5-phospho-D-ribosyl)imidazole + H2O → 4-Amino-5-hydroxymethyl-2-methylpyrimidine + Glycolaldehyde + 0.5 O2 + Phosphate in the cytosol. 4 amino 5 hydroxymethyl 2 methylpyrimidine synthetase, encoded by WP_029198372.1.
- Dethiobiotin + 2 Sulfur → Biotin + H+ + Hydrogen sulfide in the cytosol. Biotin synthase (EC 2.8.1.6), encoded by WP_036632300.1.
Subsystem: Coenzymes and prosthetic groups

- 5-amino-1-(5-phospho-D-ribosyl)imidazole + ATP + CO2 + H2O → 5-amino-1-(5-phospho-D-ribosyl)imidazole-4-carboxylate + ADP + 2 H+ + Phosphate in the cytosol. Phosphoribosylaminoimidazole carboxylase  ATP dependent, encoded by WP_029198283.1 and WP_029198284.1.
Subsystem: Purine metabolism (De novo)

- 2-Oxoglutarate + D-Alanine ⇌ D-Glutamate + Pyruvate in the cytosol. D-alanine transaminase (EC 2.6.1.21), encoded by WP_029198610.1.
Subsystem: Stickland Reaction

- Formaldehyde + H2O + Nicotinamide adenine dinucleotide → Formate + 2 H+ + Nicotinamide adenine dinucleotide - reduced in the cytosol. Aldehyde dehydrogenase  formaldehyde  NAD (EC 1.2.1.46), encoded by WP_084160413.1.
Subsystem: Redox Metabolism

- 2-Demethylmenaquinone 8 + S-Adenosyl-L-methionine + H+ → S-Adenosyl-L-homocysteine + Menaquinol 8 in the cytosol. S-adenosylmethione:2-demthylmenaquinone methyltransferase (menaquinone 8), encoded by WP_051254141.1.
Subsystem: Ubiquinone Biosynthesis

- Beta-Alanine + Pyruvate ⇌ L-Alanine + Malonate semialdehyde in the cytosol. B alanine pyruvate aminotransferase (EC 2.6.1.18), no gene assigned.
Subsystem: beta-Alanine metabolism

- H2O + Cellobiose → 2 D-Glucose in the cytosol. Beta-glucosidase (EC 3.2.1.74), encoded by WP_029195111.1 or WP_084160143.1.
- Maltose + Phosphate → D-Glucose + Beta D Glucose 1 phosphate in the cytosol. Maltose phosphorylase (EC 2.4.1.8), no gene assigned.
Subsystem: Starch and sucrose metabolism

- Nicotinamide adenine dinucleotide + R R 2 3 Butanediol ⇌ H+ + Nicotinamide adenine dinucleotide - reduced + R Acetoin in the cytosol. R R  butanediol dehydrogenase (EC 1.1.1.4), encoded by WP_029199288.1 or WP_051253319.1.
- CO2 + H2O ⇌ H+ + Bicarbonate in the cytosol. HCO3 equilibration reaction (EC 4.2.1.1), encoded by WP_029193216.1 or WP_051253164.1 (can also be spontaneous).
Subsystem: Butanoate metabolism

- Choline + Flavin adenine dinucleotide oxidized → Betaine aldehyde + Flavin adenine dinucleotide reduced in the cytosol. Choline dehydrogenase  FAD dependent (EC 1.1.99.1), encoded by WP_051253829.1.
Subsystem: Other function

- ATP [cytosol] + H2O [cytosol] + Choline sulfate [periplasm] → ADP [cytosol] + H+ [cytosol] + Phosphate [cytosol] + Choline sulfate [cytosol]. Choline sulfate ABC transporter, encoded by WP_029197878.1 and WP_036634338.1 and WP_036634342.1.
Subsystem: Transport, ABC system

- H2O + Choline sulfate → Choline + H+ + Sulfate in the cytosol. CHOLINE-SULFATASE-RXN (EC 3.1.6.6), encoded by WP_029197581.1.
Subsystem: Alternate Carbon and Nitrogen source, Amines and Polyamines Metabolism

- D-Alanine + H2O + O2 → Hydrogen peroxide + Ammonium + Pyruvate in the cytosol. D amino acid oxidase (EC 1.4.3.3), encoded by WP_064743583.1.
Subsystem: Other Amino Acid Metabolism

- 2-Dehydro-3-deoxy-D-gluconate [extracellular space] + H+ [extracellular space] ⇌ 2-Dehydro-3-deoxy-D-gluconate [cytosol] + H+ [cytosol]. 2-dehydro-3-deoxy-D-gluconate transport via proton symport, reversible, encoded by WP_029196261.1.
- H+ [extracellular space] + D-Sorbitol [extracellular space] → H+ [cytosol] + D-Sorbitol [cytosol]. D sorbitol transport in via proton symport, no gene assigned.
Subsystem: Secondary transporters

- ATP + Deoxyguanosine → ADP + DGMP + H+ in the cytosol. Deoxyguanosine kinase (EC 2.7.1.113, 2.7.1.145, 2.7.1.74), encoded by WP_029194213.1.
- ATP + IDP → ADP + ITP in the cytosol. Nucleoside diphosphate kinase  ATPIDP (EC 2.7.4.6), encoded by WP_029193017.1.
Subsystem: Purine metabolism

- Dihydroneopterin → Glycolaldehyde + 2 Amino 4 hydroxy 6 hydroxymethyl 7 8 dihydropteridine in the cytosol. Dihydroneopterin aldolase, encoded by WP_029197801.1.
- 4-Aminobenzoate + 2 Amino 4 hydroxy 6 hydroxymethyl 7 8 dihydropteridine → Dihydropteroate + H2O in the cytosol. Dihydropteroate synthase, encoded by WP_029197800.1.
Subsystem: Folate biosynthesis

- (S)-Dihydroorotate + Menaquinone 6 ⇌ Orotate + Menaquinol 6 in the cytosol. DHORD3 (EC 1.3.3.1), encoded by WP_029193470.1.
Subsystem: UTP/CTP de novo Synthesis

- Flavin adenine dinucleotide reduced + Menaquinone 8 → Flavin adenine dinucleotide oxidized + Menaquinol 8 in the cytosol. Menaquinone:FAD oxidoreductase, encoded by WP_029194264.1 and WP_029198046.1 and WP_084160430.1.
- Flavin adenine dinucleotide reduced + 2 Nicotinamide adenine dinucleotide + Ferredoxin (reduced form 4:2) ⇌ Flavin adenine dinucleotide oxidized + 2 Nicotinamide adenine dinucleotide - reduced + Ferredoxin (oxidized form 4:2) in the cytosol. NAD:FAD oxidoreductase, encoded by WP_029198046.1 and WP_084160430.1.
Subsystem: Energy Metabolism

- ATP + 8 Coenzyme A + 7 Flavin adenine dinucleotide oxidized + 7 H2O + Hexadecanoate (n-C16:0) + 7 Nicotinamide adenine dinucleotide → 8 Acetyl-CoA + AMP + 7 Flavin adenine dinucleotide reduced + 7 H+ + 7 Nicotinamide adenine dinucleotide - reduced + Diphosphate in the cytosol. Fatty acid oxidation (n-C16:0), no gene assigned.
Subsystem: Fatty Acid Metabolism

- Formate + Nicotinamide adenine dinucleotide → CO2 + Nicotinamide adenine dinucleotide - reduced in the cytosol. Formate dehydrogenase (EC 1.2.1.2), encoded by (WP_029194284.1 and WP_029194286.1) or (WP_029194286.1 and WP_029194291.1) or (WP_029194286.1 and WP_029199307.1).
Subsystem: Methane metabolism

- Nicotinamide adenine dinucleotide phosphate + Reduced ferredoxin ⇌ H+ + Nicotinamide adenine dinucleotide phosphate - reduced + Oxidized ferredoxin in the cytosol. FRDO (EC 1.18.1.2), no gene assigned.
- D-Lactate + Menaquinone 6 → Pyruvate + Menaquinol 6 in the cytosol. LDH D1, no gene assigned.
Subsystem: Respiratory chain

- D-Galactarate [extracellular space] + H+ [extracellular space] ⇌ D-Galactarate [cytosol] + H+ [cytosol]. D-galactarte transport via proton symport, reversible, no gene assigned.
- D-Glucarate [extracellular space] + H+ [extracellular space] ⇌ D-Glucarate [cytosol] + H+ [cytosol]. D-glucarate transport via proton symport, reversible, no gene assigned.
Subsystem: Putative Transporters

- 5,6,7,8-Tetrahydrofolate + S Aminomethyldihydrolipoylprotein → 5,10-Methylenetetrahydrofolate + Ammonium + Dihydrolipolprotein in the cytosol. Glycine cleavage complex (EC 2.1.2.10), encoded by WP_029199262.1.
Subsystem: One carbon pool by folate

- 3 H2O + Beta-1,3/1,4-glucan (Barley, n=4, Glc beta1->3,4 Glc) → 4 D-Glucose in the cytosol. Glucan hydrolysis by beta-1,4- and beta-1,3 glucosidase, encoded by WP_029195111.1 or WP_084160143.1.
- 5 H2O + Beta-1,3/1,4-glucan (Barley, n=6, Glc beta1->3,4 Glc) → 6 D-Glucose in the cytosol. Glucan hydrolysis by beta-1,4- and beta-1,3 glucosidase, encoded by WP_029195111.1 or WP_084160143.1.
Subsystem: Glucan Metabolism

- (R)-S-Lactoylglutathione ⇌ Reduced glutathione + Methylglyoxal in the cytosol. Glyoxalase I; Ni-dependent (EC 4.4.1.5), encoded by WP_029198449.1.
Subsystem: Calvin cycle/Pentose phosphate pathway

- 2 Reduced glutathione + Hydrogen peroxide → Oxidized glutathione + 2 H2O in the cytosol. Glutathione peridoxase (EC 1.11.1.9), encoded by WP_029194246.1 or WP_029199374.1.
Subsystem: Glutathione metabolism

- Acetyl-CoA + 20 H+ + 7 Malonyl-CoA + 14 Nicotinamide adenine dinucleotide phosphate - reduced → 7 CO2 + 8 Coenzyme A + 6 H2O + Hexadecanoate (n-C16:0) + 14 Nicotinamide adenine dinucleotide phosphate in the cytosol. B-ketoacyl synthetase (palmitate, n-C16:0) (EC 2.3.1.85), encoded by WP_029194594.1 and WP_029195327.1.
Subsystem: Fatty acid elongation

- H2O + Laminaribiose → 2 D-Glucose in the cytosol. Laminaribiase, encoded by WP_029195111.1 or WP_084160143.1.
Subsystem: Laminarine Metabolism

- ATP [cytosol] + H2O [cytosol] + L-Lysine [extracellular space] → ADP [cytosol] + H+ [cytosol] + L-Lysine [cytosol] + Phosphate [cytosol]. L-lysine transport via ABC system (EC 3.6.3.21), encoded by WP_029193818.1.
Subsystem: ATP-driven transport

- D-Glucose 6-phosphate → 1D-myo-Inositol 1-phosphate in the cytosol. Myo Inositol 1 phosphate synthase (EC 5.5.1.4), no gene assigned.
Subsystem: Inositol phosphate metabolism

- Coenzyme A + Nicotinamide adenine dinucleotide + Propanal ⇌ H+ + Nicotinamide adenine dinucleotide - reduced + Propanoyl-CoA in the cytosol. Methylmalonate-semialdehyde dehydrogenase (propanol) (EC 1.2.1.87), encoded by WP_029196312.1.
Subsystem: 1 2 Propanediol Catabolism

- Coenzyme A + Malonate semialdehyde + Nicotinamide adenine dinucleotide → Acetyl-CoA + CO2 + Nicotinamide adenine dinucleotide - reduced in the cytosol. Methylmalonate-semialdehyde dehydrogenase (malonic semialdehyde) (EC 1.2.1.27), encoded by WP_029196312.1.
Subsystem: Inositol Metabolism

- H+ + Nicotinate + 5-Phospho-alpha-D-ribose 1-diphosphate → Nicotinate D-ribonucleotide + Diphosphate in the cytosol. NAPRTase (EC 2.4.2.11), encoded by WP_029198430.1.
Subsystem: Nicotinate and nicotinamide metabolism

- H+ + Ammonia ⇌ Ammonium in the cytosol. Ammomnium proton dissociation, spontaneous (no gene).
Subsystem: Other

- ATP + H2O → ADP + H+ + Phosphate in the cytosol. Nucleoside-triphosphatase (ATP) (EC 3.6.4.9), encoded by WP_029193539.1 or WP_029195878.1 or WP_029197750.1 or WP_029197789.1.
- ATP + H2O → ADP + H+ + Phosphate in the cytosol. ATP maintenance requirement (EC 3.6.1.15, 3.6.1.3, 3.6.1.5), spontaneous (no gene).
Subsystem: Biomass and maintenance functions

- Nitrate + Reduced thioredoxin → H2O + Nitrite + Oxidized thioredoxin in the cytosol. NTRARz, encoded by WP_029199224.1.
Subsystem: Nitrite metabolism

- H+ + Pyruvate + Lipoamide → CO2 + S-Acetyldihydrolipoamide in the cytosol. Pyruvate dehydrogenase (lipoamide) (EC 1.2.4.1), no gene assigned.
- Coenzyme A + S-Acetyldihydrolipoamide ⇌ Acetyl-CoA + Dihydrolipoamide in the cytosol. Pyruvate dehydrogenase (dihydrolipoamide) reversible (EC 2.3.1.12), no gene assigned.
Subsystem: Gluconeogenesis

- ATP + Diphosphate → ADP + Inorganic triphosphate in the cytosol. Polyphosphate kinase, encoded by WP_029196207.1 or WP_051253681.1.
- ATP + Phosphate → ADP + Diphosphate in the cytosol. Polyphosphate kinase, encoded by WP_029196207.1.
Subsystem: Respiration

- O2 + Pyridoxine → Hydrogen peroxide + Pyridoxal in the cytosol. Pyridoxine oxidase (EC 1.4.3.5), no gene assigned.
Subsystem: Vitamin B6 metabolism

- H2O + Raffinose → D-Fructose + Melibiose in the cytosol. Raffinose hydrolyzing enzyme (EC 3.2.1.26), encoded by WP_029193854.1 or WP_051253207.1 or WP_064743461.1 or WP_084160168.1.
Subsystem: Raffinose Metabolism

- H2O + Raffinose → D-Fructose + Melibiose in the periplasm. Raffinose hydrolase (EC 3.2.1.26), encoded by WP_029193854.1 or WP_051253207.1.
Subsystem: Alternate Carbon source

- ATP + H+ + Sulfate → Adenosine 5'-phosphosulfate + Diphosphate in the cytosol. Sulfate adenylyltransferase (EC 2.7.7.4), encoded by WP_029196437.1 or (WP_029195518.1 and WP_064743467.1).
Subsystem: Nucleotides

- Phosphoenolpyruvate [cytosol] + D-Sorbitol [extracellular space] → Pyruvate [cytosol] + D-Sorbitol 6-phosphate [cytosol]. D-sorbitol transport via PEP:Pyr PTS, no gene assigned.
Subsystem: PEP-dependent transporter

- D-Fructose 6-phosphate + UDPglucose → H+ + Sucrose 6-phosphate + UDP in the cytosol. Sucrose phosphate synthase (EC 2.4.1.14), encoded by WP_029199155.1.
Subsystem: Glycogen and sucrose metabolism

- H+ + Nicotinamide adenine dinucleotide phosphate - reduced + Succinyl-CoA ⇌ Coenzyme A + Nicotinamide adenine dinucleotide phosphate + Succinic semialdehyde in the cytosol. Succinyl-coA reductase (NADPH) (EC 1.2.1.76), encoded by WP_029197883.1.
Subsystem: Oxidoreduction of electron transfer metabolites

- ATP [cytosol] + H2O [cytosol] + Succinate [extracellular space] → ADP [cytosol] + H+ [cytosol] + Phosphate [cytosol] + Succinate [cytosol]. Succinate transport via ABC system, encoded by WP_029198840.1.
Subsystem: SUCC transport

- DTDP-L-rhamnose + Nicotinamide adenine dinucleotide phosphate ⇌ DTDP-4-dehydro-6-deoxy-L-mannose + H+ + Nicotinamide adenine dinucleotide phosphate - reduced in the cytosol. DTDP-4-dehydrorhamnose reductase (EC 1.1.1.133), encoded by WP_029197011.1.
Subsystem: Lipopolysaccharide biosynthesis

- Hydrogen peroxide + Reduced thioredoxin → 2 H2O + Oxidized thioredoxin in the cytosol. Hydrogen peroxide reductase (thioredoxin) (EC 1.11.1.16), encoded by (WP_029193477.1 and WP_029199224.1) or (WP_029194765.1 and WP_036632503.1) or (WP_029194788.1 and WP_029199224.1).
Subsystem: Cofactor and Prosthetic Group Metabolism

- L-Allo-threonine → Acetaldehyde + Glycine in the cytosol. L-allo-Threonine Aldolase (EC 4.1.2.5), encoded by WP_029193505.1.
- L-Threonine → Acetaldehyde + Glycine in the cytosol. Threonine aldolase (EC 4.1.2.5), encoded by WP_029193505.1.
Subsystem: Glycine, serine, alanine, and threonine metabolism

- 2-Oxoglutarate + L-Tryptophan ⇌ L-Glutamate + Indolepyruvate in the cytosol. Tryptophan transaminase (EC 2.6.1.27), encoded by WP_029194083.1 or WP_029197353.1 or WP_029199209.1 or WP_029199436.1.
Subsystem: Tryptophan metabolism

- H2O + UDP-N-acetyl-D-glucosamine → N-Acetyl-D-mannosamine + H+ + UDP in the cytosol. UDP-N-acetyl-D-glucosamine 2-epimerase (Hydrolysis) (EC 5.1.3.7), encoded by WP_029195666.1.
Subsystem: Aminosugar metabolism

- 2 H+ + H2O + Urea → CO2 + 2 Ammonium in the cytosol. Urease (EC 3.5.1.5), encoded by WP_029194807.1 and WP_029194808.1 and WP_084160128.1.
Subsystem: UREA CYCLE